MapMan bin: Lipid metabolism > fatty acid biosynthesis > mitochondrial fatty acid synthase (mtFAS) system > acyl carrier protein (mtACP)
Species: Elaeis guineensis
Database: MapMan bin assignment (PLAZA 5.0)
Identifier: 5.1.5.1
Parent bin: Lipid metabolism > fatty acid biosynthesis > mitochondrial fatty acid synthase (mtFAS) system

Genes assigned to this bin (6):
- p5.00_sc00032_p0090
- p5.00_sc00094_p0033
- p5.00_sc00158_p0024
- p5.00_sc00189_p0002
- p5.00_sc00309_p0011
- p5.00_sc00389_p0016
